Organism: Gallus gallus

Inferred computationally, by protein orthology, from the curated human pathway; names of forms and residue numbers follow that pathway's proteins.

Steps in order:

Step 1. Activated TAK1 phosphorylates MKK4/MKK7
Equation: 2 ATP + MAP2K4 => 2 ADP + p-S257,T261-MAP2K4
Takes place in: cytosol
Catalyst: Activated TAK complexes, protein serine/threonine kinase activity (active unit: p-T184,T187-MAP3K7) (EC 2.7.11.-)
Where:
  p-S257,T261-MAP2K4: with O-phospho-L-serine at 257, O-phospho-L-threonine at 261
  Activated TAK complexes = any of PAMP:NOD oligomer:K63-polyUb-RIP2:NEMO:activated TAK1 complex, K63pUb-TRAF6:TAB1:TAB2,TAB3:free pUb:p-T-TAK1, p-IRAK2:K63-linked pUb oligo-TRAF6:free K63-linked pUb:p-TAK1complex
  PAMP:NOD oligomer:K63-polyUb-RIP2:NEMO:activated TAK1 complex = complex of PAMP:NOD oligomer:K63-polyUb-RIP2:NEMO, TAK1 complex
  PAMP:NOD oligomer:K63-polyUb-RIP2:NEMO = complex of PAMP:NOD oligomer:K63-Ub-RIP2, IKBKG
  PAMP:NOD oligomer:K63-Ub-RIP2 = complex of 6 Ub-209-RIPK2 (RCJMB04_15n4), Ghost homologue of PAMP:NOD oligomer
  Ub-209-RIPK2 (RCJMB04_15n4): with ubiquitinylated lysine at 209
  TAK1 complex = complex of TAB1, TAB2,TAB3, MAP3K7
  TAB2,TAB3 = any of TAB2, TAB3
  K63pUb-TRAF6:TAB1:TAB2,TAB3:free pUb:p-T-TAK1 = complex of 2 TAB1, 2 TAB2,TAB3, 2 K63polyUb, K63polyUb-TRAF6, 2 p-T184,T187-MAP3K7
  K63polyUb-TRAF6: with ubiquitinylated lysine at 124
  p-T184,T187-MAP3K7: with O-phospho-L-threonine at 184, O-phospho-L-threonine at 187
  p-IRAK2:K63-linked pUb oligo-TRAF6:free K63-linked pUb:p-TAK1complex = complex of 3 K63polyUb, 3 p-T184,T187-MAP3K7, p-IRAK2:K63-linked pUb oligo-TRAF6
  p-IRAK2:K63-linked pUb oligo-TRAF6 = complex of phospho-IRAK2, 3 K63polyUb-TRAF6
  phospho-IRAK2: with phosphorylated residue
References, PMID: 16186825, 15837794, 8533096, 17875933
Follows, from another pathway: Auto phosphorylation of TAK1 bound to p-IRAK2:pUb oligo-TRAF6: free K63 pUb:TAB1:TAB2/TAB3; Activation of TAK1 complex bound to activated TLR4 complex
Next: step 2

Step 2. Phosphorylation of human JNKs by activated MKK4/MKK7
Equation: MAPK8,9,10 + 2 ATP => 2 ADP + phosphorylated JNKs: MAPK8_MAPK9_MAPK10
Takes place in: cytosol
Catalyst: p-S257,T261-MAP2K4, JUN kinase kinase activity (EC 2.7.12.2)
Where:
  MAPK8,9,10 = any of MAPK8, MAPK9, MAPK10
  phosphorylated JNKs: MAPK8_MAPK9_MAPK10 = any of phospho-MAPK8, p-T183,Y185-MAPK9, phospho-MAPK10
  phospho-MAPK8: with O-phospho-L-threonine, O4'-phospho-L-tyrosine
  p-T183,Y185-MAPK9: with O-phospho-L-threonine at 183, O4'-phospho-L-tyrosine at 185
  phospho-MAPK10: with O-phospho-L-threonine at 221, O4'-phospho-L-tyrosine at 223
References, PMID: 11062067, 13130464, 16186825, 9162092, 18713996, 17875933
Next: step 3

Step 3. Activated human JNKs migrate to nucleoplasm
Equation: phosphorylated JNKs: MAPK8_MAPK9_MAPK10 [cytosol] => Phosphorylated JNKs: MAPK8, MAPK9, MAPK10 [nucleoplasm]
Where:
  Phosphorylated JNKs: MAPK8, MAPK9, MAPK10 = any of phospho-MAPK8, p-T183,Y185-MAPK9, phospho-MAPK10
References, PMID: 9195981, 13130464, 12193592
Leads on, in another pathway, to: Activated JNKs phosphorylate c-JUN; Phosphorylated MAPKs phosphorylate ATF-2

Participating genes (12): IKBKG, IRAK2, MAP2K4, MAP3K7, MAPK10, MAPK8, MAPK9, RCJMB04_15n4, TAB1, TAB2, TAB3, TRAF6

Name of the pathway: JNK (c-Jun kinases) phosphorylation and activation mediated by activated human TAK1
Reactome R-GGA-450321; GO: JNK cascade (GO:0007254)

Parent pathway: MAP kinase activation

References, PMID: 11460167, 13130464, 9851932, 15837794, 16937364, 8177321, 26988982